One subsystem of Gut microbiome atlas model msp_0297, a genome-scale metabolic model of Anaerotruncus sp. AT3 (metagenomic species pangenome msp_0297): 9 reactions.
The model file names no subsystems; reactions are grouped by the subsystem or pathway that their identifiers have in BiGG, VMH, KEGG or MetaCyc, so a group may be only a fragment of its pathway.

- ATP + PRPP → PPi + Phosphoribosyl-ATP in the cytosol. 1-(5-Phospho-D-ribosyl)-ATP:pyrophosphate phosphoribosyl-transferase (EC 2.4.2.17), no gene assigned.
- H2O + Phosphoribosyl-ATP → PPi + Phosphoribosyl-AMP in the cytosol. Phosphoribosyl-ATP pyrophosphohydrolase (EC 3.6.1.31), no gene assigned.
- H2O + Phosphoribosyl-AMP ⇌ phosphoribosylformiminoaicar-phosphate in the cytosol. 1-(5-phospho-D-ribosyl)-AMP 1,6-hydrolase (EC 3.5.4.19), no gene assigned.
- phosphoribosylformiminoaicar-phosphate ⇌ phosphoribulosylformimino-AICAR-phosphate in the cytosol. N-(5'-Phospho-D-ribosylformimino)-5-amino-1- (EC 5.3.1.16), no gene assigned.
- L-Glutamine + phosphoribulosylformimino-AICAR-phosphate → L-Glutamate + H+ + D-erythro-imidazol-glycerol-phosphate + AICAR in the cytosol. Imidazole-glycerol-3-phosphate synthase (EC 2.4.2.-, 4.1.3.-, 4.3.2.10), no gene assigned.
- 2-Oxoglutarate + L-histidinol-phosphate ⇌ L-Glutamate + imidazole acetol-phosphate in the cytosol. 5-Amino-2-oxopentanoate:2-oxoglutarate aminotransferase (EC 2.6.1.9), no gene assigned.
- D-erythro-imidazol-glycerol-phosphate → H2O + imidazole acetol-phosphate in the cytosol. D-erythro-1-(Imidazol-4-yl)glycerol 3-phosphate hydro-lyase (EC 4.2.1.19), no gene assigned.
- H2O + 4-Imidazolone-5-propanoate → N-Formimino-L-glutamate in the cytosol. 4-imidazolone-5-propanoate amidohydrolase (EC 3.5.2.7), no gene assigned.
- H2O + L-histidinol-phosphate → Phosphate + H+ + L-Histidinol in the cytosol. L-Histidinol-phosphate phosphohydrolase (EC 3.1.3.15), no gene assigned.

Subsystem: Histidine metabolism